Organism: Zoysia japonica

Inferred computationally, by protein orthology, from the curated rice pathway; names of forms and residue numbers follow that pathway's proteins.

Steps in order:

1. Arginine decarboxylase
Inputs: L-Arg
Outputs: CO2 + AGM
Location: cytosol
Catalyst: Homologues of pyridoxal-dependent decarboxylase protein (LOC_OS06G04070.1), arginine decarboxylase activity (EC 4.1.1.19)
Where:
  L-Arg = L-argininium(1+)
  AGM = agmatinium(2+)
  Homologues of pyridoxal-dependent decarboxylase protein (LOC_OS06G04070.1) = any of Zjn_sc00141.1.g00060.1.sm.mk, Zjn_sc00067.1.g02230.1.sm.mk
Leads to: step 2

2. Agmatine deiminase
Inputs: AGM + H2O
Outputs: NH3 + N-Carbamoylputrescine
Location: cytosol
Catalyst: Homologues of agmatine deiminase (LOC_OS04G39210.1), agmatine deiminase activity (EC 3.5.3.12)
Where:
  Homologues of agmatine deiminase (LOC_OS04G39210.1) = any of Zjn_sc00194.1.g00180.1.sm.mkhc, Zjn_sc00194.1.g00170.1.sm.mk
Leads to: step 3

3. N-carbamoylputrescine amidase
Inputs: N-Carbamoylputrescine + H2O
Outputs: Putrescine + CO2 + NH3
Location: cytosol
Catalyst: Homologues of N-carbamoylputrescine amidase (LOC_OS02G33080.1), N-carbamoylputrescine amidase activity (EC 3.5.1.53)
Where:
  Putrescine = 1,4-butanediammonium
  Homologues of N-carbamoylputrescine amidase (LOC_OS02G33080.1) = any of Zjn_sc00017.1.g04010.1.sm.mkhc, Zjn_sc00020.1.g01780.1.sm.mkhc
Leads on, in another pathway, to: Spermidine synthase

Members (6): Zjn_sc00017.1.g04010.1.sm.mkhc, Zjn_sc00020.1.g01780.1.sm.mkhc, Zjn_sc00067.1.g02230.1.sm.mk, Zjn_sc00141.1.g00060.1.sm.mk, Zjn_sc00194.1.g00170.1.sm.mk, Zjn_sc00194.1.g00180.1.sm.mkhc

Pathway: Putrescine biosynthesis II
Plant Reactome R-ZJA-1119304; GO: obsolete putrescine biosynthetic process from arginine (GO:0033388)

Parent pathway: Amine and polyamine biosynthesis